Caprolactam degradation - Acinetobacter proteolyticus
KEGG pathway aprl00930
Organism: Acinetobacter proteolyticus (Prokaryotes > Bacteria > other Gammaproteobacteria > Acinetobacter)
Derived from the reference map by orthology, which does not show that the pathway is active here.
Only part of this genome's gene assignments is listed here.
Class: Metabolism > Xenobiotics biodegradation and metabolism

Reactions:
  5-Carboxy-2-pentenoyl-CoA => (3S)-3-Hydroxyadipyl-CoA. 5-Carboxy-2-pentenoyl-CoA + H2O <=> (3S)-3-Hydroxyadipyl-CoA (R06942, EC 4.2.1.17). Catalysed by enoyl-CoA hydratase: PY247_04870, PY247_19740; 3-hydroxyacyl-CoA dehydrogenase / enoyl-CoA hydratase / 3-hydroxybutyryl-CoA epimerase / enoyl-CoA isomerase: fadB (PY247_03515).
  (3S)-3-Hydroxyadipyl-CoA => 3-Oxoadipyl-CoA. (3S)-3-Hydroxyadipyl-CoA + NAD+ <=> 3-Oxoadipyl-CoA + NADH + H+ (R06941, EC 1.1.1.35). Catalysed by 3-hydroxyacyl-CoA dehydrogenase / enoyl-CoA hydratase / 3-hydroxybutyryl-CoA epimerase / enoyl-CoA isomerase: fadB.
  Cyclohexane => Cyclohexanol. Cyclohexane + Oxygen + NADH + H+ <=> Cyclohexanol + NAD+ + H2O (R06945, EC 1.14.15.3). Catalysed by alkane 1-monooxygenase: PY247_14630, PY247_17400.
